NAD(+) biosynthesis in Pseudoclavibacter terrae

Class: Cofactor biosynthesis. Proteins placed by automatic annotation (unreviewed entries).

Sub-pathway: nicotinate D-ribonucleotide from nicotinate
Step 1 of 1: nicotinate phosphoribosyltransferase (EC 6.3.4.21). Genes: F8O03_05070 (A0A7J5B6F0)
  5-phospho-alpha-D-ribose 1-diphosphate + nicotinate + ATP + H2O = nicotinate beta-D-ribonucleotide + ADP + phosphate + diphosphate [RHEA:36163]

Sub-pathway: quinolinate from iminoaspartate
Step 1 of 1: quinolinate synthase (EC 2.5.1.72). Genes: nadA (F8O03_00545, A0A7J5B5A3)
  iminosuccinate + dihydroxyacetone phosphate = quinolinate + phosphate + 2 H2O + H(+) [RHEA:25888]

Sub-pathway: nicotinate D-ribonucleotide from quinolinate
Step 1 of 1: nicotinate-nucleotide diphosphorylase (carboxylating) (EC 2.4.2.19). Genes: F8O03_00525 (A0A7J5B6F7)
  nicotinate beta-D-ribonucleotide + CO2 + diphosphate = quinolinate + 5-phospho-alpha-D-ribose 1-diphosphate + 2 H(+) [RHEA:12733]

Sub-pathway: deamido-NAD(+) from nicotinate D-ribonucleotide
Step 1 of 1: nicotinate-nucleotide adenylyltransferase (EC 2.7.7.18). Genes: nadD (F8O03_16200, A0A7J5AYD6)
  nicotinate beta-D-ribonucleotide + ATP + H(+) = deamido-NAD(+) + diphosphate [RHEA:22860]

Sub-pathway: NAD(+) from deamido-NAD(+) (ammonia route)
Step 1 of 1: NAD(+) synthase (EC 6.3.1.5). Genes: nadE (F8O03_15770, A0A7J5AY99)
  deamido-NAD(+) + NH4(+) + ATP = AMP + diphosphate + NAD(+) + H(+) [RHEA:21188]
